Organism: Alloscardovia omnicolens F0580. Proteins placed by automatic annotation (unreviewed entries).

Member: glucosamine-1-phosphate N-acetyltransferase (EC 2.3.1.157); UDP-N-acetylglucosamine diphosphorylase (EC 2.7.7.23). Genes: glmU (HMPREF9244_00909, U1QU74)
  alpha-D-glucosamine 1-phosphate + acetyl-CoA = N-acetyl-alpha-D-glucosamine 1-phosphate + CoA + H(+) [RHEA:13725]
  N-acetyl-alpha-D-glucosamine 1-phosphate + UTP + H(+) = UDP-N-acetyl-alpha-D-glucosamine + diphosphate [RHEA:13509]

Pathway: LPS lipid A biosynthesis (bacterial outer membrane biogenesis) in Alloscardovia omnicolens F0580.
